7-cyano-7-deazaguanine biosynthesis in Sulfurospirillum halorespirans DSM 13726

Class: Purine metabolism. Proteins placed by automatic annotation (unreviewed entries).

Member: 6-carboxytetrahydropterin synthase (EC 4.1.2.50). Genes: SHALO_2346 (A0A1D7TM80)
  7,8-dihydroneopterin 3'-triphosphate + H2O = 6-carboxy-5,6,7,8-tetrahydropterin + triphosphate + acetaldehyde + 2 H(+) [RHEA:27966]
Member: 7-carboxy-7-deazaguanine synthase (EC 4.3.99.3). Genes: queE (SHALO_2347, A0A1D7TM90)
  6-carboxy-5,6,7,8-tetrahydropterin + H(+) = 7-carboxy-7-carbaguanine + NH4(+) [RHEA:27974]
Member: 7-cyano-7-deazaguanine synthase (EC 6.3.4.20). Genes: queC (SHALO_2348, A0A1D7TM97)
  7-carboxy-7-carbaguanine + NH4(+) + 2 ATP = 7-cyano-7-carbaguanine + 2 AMP + 2 diphosphate + 2 H(+) [RHEA:27982]
